Organism: Lachnoclostridium phytofermentans ISDg. Proteins placed by automatic annotation (unreviewed entries).

Sub-pathway: UMP from uridine
Step 1 of 1: uridine/cytidine kinase (EC 2.7.1.48). Genes: udk (Cphy_2386, A9KLK3)
  uridine + ATP = UMP + ADP + H(+) [RHEA:16825]
  cytidine + ATP = CMP + ADP + H(+) [RHEA:24674]

Pathway: UMP biosynthesis via salvage pathway (pyrimidine metabolism) in Lachnoclostridium phytofermentans ISDg.
